One subsystem of EMBL GEMs Thioalkalivibrio thiocyanodenitrificans ARhD 1, a genome-scale metabolic model of Thioalkalivibrio thiocyanodenitrificans ARhD 1: 12 reactions and 11 genes.
The model file names no subsystems; reactions are grouped by the subsystem or pathway that their identifiers have in BiGG, VMH, KEGG or MetaCyc, so a group may be only a fragment of its pathway.

1. Aspartate-semialdehyde dehydrogenase, EC 1.2.1.11
   L-Aspartate 4-semialdehyde + NADP+ + Phosphate <=> 4-Phospho-L-aspartate + H+ + NADPH  (cytosol)
   Genes: WP_018231061.1

2. Aspartate kinase, EC 2.7.2.4
   L-Aspartate + ATP <=> 4-Phospho-L-aspartate + ADP  (cytosol)
   Genes: WP_018231020.1

3. L-allo-threonine dehydrogenase, EC 1.1.1.381
   L-Allo-threonine + NADP+ <=> L-2-Amino-3-oxobutanoate + H+ + NADPH  (cytosol)

4. Dihydrodipicolinate synthase
   L-Aspartate 4-semialdehyde + Pyruvate => 2,3-Dihydrodipicolinate + H+ + 2 H2O  (cytosol)
   Genes: WP_018233929.1

5. Dihydrodipicolinate reductase (NADPH), EC 1.3.1.26
   2,3-Dihydrodipicolinate + H+ + NADPH => NADP+ + 2,3,4,5-Tetrahydrodipicolinate  (cytosol)
   Genes: WP_018234074.1

6. Tetrahydrodipicolinate succinylase, EC 2.3.1.117
   H2O + Succinyl-CoA + 2,3,4,5-Tetrahydrodipicolinate => CoA + N-Succinyl-2-L-amino-6-oxoheptanedioate  (cytosol)
   Genes: WP_018231141.1

7. Succinyldiaminopimelate transaminase, EC 2.6.1.17
   2-Oxoglutarate + N-Succinyl-LL-2,6-diaminoheptanedioate <=> L-Glutamate + N-Succinyl-2-L-amino-6-oxoheptanedioate  (cytosol)
   Genes: WP_018231140.1

8. Homoserine kinase, EC 2.7.1.39
   ATP + L-Homoserine => ADP + H+ + O-Phospho-L-homoserine  (cytosol)
   Genes: WP_018233228.1

9. Threonine synthase, EC 4.2.3.1
   H2O + O-Phospho-L-homoserine => Phosphate + L-Threonine  (cytosol)
   Genes: WP_018231340.1

10. Succinyl-diaminopimelate desuccinylase, EC 3.5.1.18
   H2O + N-Succinyl-LL-2,6-diaminoheptanedioate => LL-2,6-Diaminoheptanedioate + Succinate  (cytosol)
   Genes: WP_018231143.1

11. Diaminopimelate epimerase, EC 5.1.1.7
   LL-2,6-Diaminoheptanedioate <=> Meso-2,6-Diaminoheptanedioate  (cytosol)
   Genes: WP_018233195.1

12. Diaminopimelate decarboxylase, EC 4.1.1.20
   Meso-2,6-Diaminoheptanedioate + H+ => CO2 + L-Lysine  (cytosol)
   Genes: WP_018233190.1

Genes: WP_018231061.1, WP_018231020.1, WP_018233190.1, WP_018233195.1, WP_018234074.1, WP_018233929.1, WP_018233228.1, WP_018231143.1, WP_018231140.1, WP_018231141.1, WP_018231340.1

Subsystem: Threonine and Lysine Metabolism